MapMan bin: Protein homeostasis > protein quality control > Hsp60 chaperone system
Species: Lolium perenne
Database: MapMan bin assignment (PLAZA 5.0)
Identifier: 19.1.7
Parent bin: Protein homeostasis > protein quality control
Child terms with annotated genes: Protein homeostasis > protein quality control > Hsp60 chaperone system > chaperone (Hsp60) (9); Protein homeostasis > protein quality control > Hsp60 chaperone system > Hsp60-co-chaperone (Hsp20) (3); Protein homeostasis > protein quality control > Hsp60 chaperone system > Hsp60-co-chaperone (Hsp10) (3)

Protein homeostasis > protein quality control > Hsp60 chaperone system > chaperone (Hsp60) (9):
V3.Lp_chr7_0.1G276, V3.Lp_chr2_0G16338, V3.Lp_chr5_0G15798, V3.Lp_chr6_0G108, V3.Lp_chr1_0G15484, V3.Lp_chr1_0G8076, V3.Lp_chr4_0G92, V3.Lp_chr2_0G1482, V3.Lp_chr4_0G26688

Protein homeostasis > protein quality control > Hsp60 chaperone system > Hsp60-co-chaperone (Hsp20) (3):
- V3.Lp_chr7_0.1G1752
- V3.Lp_chr5_0G13518
- V3.Lp_chr6_0G17700

Protein homeostasis > protein quality control > Hsp60 chaperone system > Hsp60-co-chaperone (Hsp10) (3):
V3.Lp_chr1_0G11370, V3.Lp_chr2_0G3798, V3.Lp_chr4_0G18608
